Pathway: alpha-Linolenic acid metabolism - Pseudarthrobacter psychrotolerans
KEGG pathway psey00592
Organism: Pseudarthrobacter psychrotolerans (Prokaryotes > Bacteria > Actinomycetota > Pseudarthrobacter)
Genes are placed on KEGG's reference pathway by orthology. The organism may not use every step.
Class: Metabolism > Lipid metabolism

[Reactions]
OPC8-CoA => trans-2-Enoyl-OPC8-CoA. OPC8-CoA + FAD <=> trans-2-Enoyl-OPC8-CoA + FADH2 (R07888, EC 1.3.3.6). Catalysed by acyl-CoA oxidase: GU243_04520.
OPC6-CoA => trans-2-Enoyl-OPC6-CoA. OPC6-CoA + FAD <=> trans-2-Enoyl-OPC6-CoA + FADH2 (R07892, EC 1.3.3.6). Catalysed by acyl-CoA oxidase: GU243_04520.
OPC4-CoA => trans-2-Enoyl-OPC4-CoA. OPC4-CoA + FAD <=> trans-2-Enoyl-OPC4-CoA + FADH2 (R07896, EC 1.3.3.6). Catalysed by acyl-CoA oxidase: GU243_04520.
